Organism: Rattus norvegicus (translated from human by orthology)
Evidence: text mining, prediction, high-throughput screens or automatic expansion of pathway diagrams; not curated as such by hand

Text-mined or predicted regulation:
- Transcription factors without a cited paper, each regulates transcription of [this gene product]: A0A8I5ZMQ8 [ARACNe-GTEx, PAZAR, DoRothEA confidence D]; A6HID6, Foxk2, Gata1, Meis2, Pou2f1, Smad3, Stat5b, Znf24 [ReMap, DoRothEA confidence D]; E2f4, Esr1, Fos, Foxa1, Gata3, Hnf4a, Mitf, Spi1, Tfap2c, Tp53 [PAZAR, DoRothEA confidence D]; Fosl2 [JASPAR, ReMap, DoRothEA confidence C]; Nrf1 [ENCODE-proximal]

Target: C2cd3
Identifier: A0A8I5ZV23